Organism: Pseudodonghicola xiamenensis. Proteins placed by automatic annotation (unreviewed entries).

Member: L-erythrulose-1-phosphate isomerase (EC 5.3.1.33). Genes: cbbJ (GCM10010961_15020, A0A8J3H4U4)
  L-erythrulose 1-phosphate = D-erythrulose 4-phosphate [RHEA:49588]

Pathway: erythritol degradation (carbohydrate metabolism) in Pseudodonghicola xiamenensis.
